Geobacillus thermoleovorans V0
==============================

Carbohydrate-active enzymes of this genome, by CAZy family (locus or protein name [GenBank protein]).
Taxonomy ID: 33941
Lineage: cellular organisms; Bacteria; Bacillati; Bacillota; Bacilli; Caryophanales; Anoxybacillaceae; Geobacillus; group; Geobacillus thermoleovorans
Glycoside Hydrolases (GH) in 19 proteins; GlycosylTransferases (GT) in 29 proteins; Carbohydrate Esterases (CE) in 7 proteins; Carbohydrate-Binding Modules (CBM) in 12 proteins

GH1
  GK107_11230 [UPT59936.1]
  GK107_08895 [UPT59536.1]
GH3
  GK107_16080 [UPT60753.1]
GH4
  GK107_15785 [UPT60705.1]
GH13
  GK107_03260 [UPT58563.1]
  GK107_02790 [UPT58489.1]
  GK107_15575 (AmyS) [UPT60675.1]
GH23
  GK107_03845 [UPT58664.1]
GH32
  GK107_16660 [UPT60859.1]
GH36
  GK107_10345 [UPT59785.1]
GH38
  GK107_09080 [UPT59569.1]
GH78
  GK107_08300 [UPT59436.1]
GH130
  GK107_16005 [UPT60742.1]
GH170
  GK107_09465 [UPT59637.1]
GH176
  GK107_04290 [UPT58740.1]
GT2
  GK107_15130 [UPT60599.1]
  GK107_09795 [UPT59695.1]
  GK107_12875 [UPT60234.1]
  GK107_07190 [UPT59254.1]
  GK107_16650 [UPT60857.1]
  GK107_04060 [UPT58702.1]
GT4
  GK107_15320 [UPT60630.1]
  GK107_15465 [UPT60656.1]
  GK107_01870 [UPT58350.1]
  GK107_03920 [UPT58677.1]
  GK107_03905 [UPT58674.1]
  GK107_15315 [UPT60629.1]
  GK107_03895 [UPT58673.1]
  GK107_10480 (BshA) [UPT59810.1]
  GK107_15475 [UPT60658.1]
  GK107_04065 [UPT58703.1]
GT5
  GK107_13855 (GlgA) [UPT60402.1]
GT8
  GK107_02295 [UPT58423.1]
GT28
  GK107_01240 [UPT58257.1]
GT51
  GK107_07665 [UPT59342.1]
  GK107_10410 [UPT59797.1]
GT108
  GK107_16010 [UPT60743.1]
  GK107_15970 [UPT60735.1]
GT119
  GK107_05065 (SpovE) [UPT58886.1]
  GK107_04860 (FtsW) [UPT58847.1]
  GK107_03880 [UPT58670.1]
GT132
  GK107_15485 [UPT60660.1]
GTnc
  GK107_15480 [UPT60659.1]
  GK107_15285 (PseG) [UPT60624.1]
CE4
  GK107_00850 (PdaB) [UPT58201.1]
  GK107_02200 (PdaA) [UPT58406.1]
  GK107_01230 [UPT58255.1]
  GK107_05770 [UPT59008.1]
CE9
  GK107_10940 (NagA) [UPT59889.1]
CE12
  GK107_09525 [UPT59647.1]
CE14
  GK107_10485 (Bshb1) [UPT59811.1]
CBM48+GH13
  GK107_13870 (GlgB) [UPT60405.1]
CBM50
  GK107_16055 [UPT60752.1]
  GK107_12690 (SpoviD) [UPT60199.1]
  GK107_06065 (YneA) [UPT59062.1]
  GK107_10780 [UPT59859.1]
  GK107_04515 [UPT58781.1]
  GK107_06130 [UPT59071.1]
CBM50+CBM50+CBM50
  GK107_05965 [UPT59045.1]
CBM50+CBM50+CBM50+GH18
  GK107_11570 [UPT59997.1]
CBM50+CBM50+GH18
  GK107_00095 [UPT58077.1]
CBM68+CBM48+GH13
  GK107_13575 (PulA) [UPT60354.1]